Cell cycle organisation > mitosis and meiosis > chromatin condensation > condensin I complex
Tarenaya hassleriana, MapMan bin assignment (PLAZA 5.0)

Identifier: 13.3.1.2
Parent bin: Cell cycle organisation > mitosis and meiosis > chromatin condensation
Child terms with annotated genes: Cell cycle organisation > mitosis and meiosis > chromatin condensation > condensin I complex > component CAP-D2A (1); Cell cycle organisation > mitosis and meiosis > chromatin condensation > condensin I complex > component CAP-G (1); Cell cycle organisation > mitosis and meiosis > chromatin condensation > condensin I complex > component CAP-H (2)

Cell cycle organisation > mitosis and meiosis > chromatin condensation > condensin I complex > component CAP-D2A (1):
THA.LOC104824412

Cell cycle organisation > mitosis and meiosis > chromatin condensation > condensin I complex > component CAP-G (1):
THA.LOC104805627

Cell cycle organisation > mitosis and meiosis > chromatin condensation > condensin I complex > component CAP-H (2):
THA.LOC104816038 THA.LOC104826143
